# Integrin signaling - Tauraco erythrolophus (red-crested turaco)
KEGG pathway teo04518
Organism: Tauraco erythrolophus (red-crested turaco) (Eukaryotes > Animals > Birds > other Neoaves)
Derived from the reference map by orthology, which does not show that the pathway is active here.
Only part of this genome's gene assignments is listed here.

## Interactions and regulation (reference wiring, genes placed by orthology)
Key: -> activation, -| inhibition, => induced expression, =| repressed expression, --- binding, -+- dissociation, ..> indirect effect, -/- lost interaction, ... state change.
LAMC3 group (LAMC3, LAMB4, LAMA1, LAMA5, LAMA3, LAMA4, LAMB1, LAMC1, LAMC2) -> ITGB1
FN1 -> ITGB1
FN1 -> the complex of ITGAV + ITGB1
COL1A2 group (COL1A2, COL4A4, COL4A2, COL4A1, COL4A6, COL4A5, COL4A3, COL6A2, COL6A6, COL6A3, COL6A1) -> the complex of ITGB1 + ITGA1
LAMC3 group -> the complex of ITGB1 + ITGA1
COL1A2 group -> the complex of ITGA2 + ITGB1
LAMC3 group -> the complex of ITGA2 + ITGB1
CHAD -> the complex of ITGA2 + ITGB1
RELN -> ITGB1
COMP group (COMP, THBS3, THBS2, THBS1) -> ITGB1
LAMC3 group -> the complex of ITGB1 + ITGA6
SPP1 -> ITGB1
TNC -> ITGB1
C3 -> ITGB2
FGA/FGB/FGG -> ITGB2
FN1 -> the complex of ITGA8 + ITGB1
VTN -> the complex of ITGA8 + ITGB1
TNC -> the complex of ITGA8 + ITGB1
FBN1 -> ITGB1
SPP1 -> ITGB1
COMP group -> ITGB1
SPP1 -> the complex of ITGAV + ITGB1
VTN -> the complex of ITGAV + ITGB1
VTN -> the complex of ITGAV + ITGB3
FN1 -> the complex of ITGAV + ITGB3
VWF -> the complex of ITGAV + ITGB3
SPP1 -> the complex of ITGAV + ITGB3
COL1A2 group -> ITGB1
COL1A2 group -> the complex of ITGA11 + ITGB1
LAMC3 group -> ITGB1
LAMC3 group -> the complex of ITGA6 + ITGB4
FN1 -> ITGA4
FN1 -> the complex of ITGB1 + ITGA4
SPP1 -> the complex of ITGB1 + ITGA4
COMP group -> the complex of ITGB1 + ITGA4
C3 -> ITGB2
FGA/FGB/FGG -> ITGB2
FGA/FGB/FGG -> ITGB2
the complex of NPNT + FREM1 -> the complex of ITGA8 + ITGB1
FN1 -> ITGB3
VWF -> ITGB3
COMP group -> ITGB3
FGA/FGB/FGG -> ITGB3
COMP group -> the complex of ITGAV + ITGB3
VTN -> the complex of ITGAV + ITGB5
IBSP -> the complex of ITGAV + ITGB5
SPP1 -> the complex of ITGAV + ITGB5
FGA/FGB/FGG -> the complex of ITGAV + ITGB3
SPP1 -> ITGA4
FN1 -> ITGB2
VTN -> ITGB3
FN1 -> the complex of ITGB6 + ITGAV
TNC -> the complex of ITGB6 + ITGAV
FN1 -> the complex of ITGB8 + ITGAV
CHAD group (LAMC3, CHAD, COL1A2, COL4A4, COL4A2, COL4A1, COL4A6, COL4A5, COL4A3, COL6A2, COL6A6, COL6A3, COL6A1, COMP, THBS3, THBS2, FREM1, FBN1, FGA, FGB, FGG, LAMB4, FN1, NPNT, LAMA1, TNC, IBSP, LAMA5, LAMA3, LAMA4, LAMB1, LAMC1, LAMC2, RELN, SPP1, THBS1, C3, VTN, VWF) -> the complex of ITGB1 group (ITGB1, ITGB2, ITGB3, ITGB4, ITGB5, ITGB6, ITGB8) + ITGA11 group (ITGA11, ITGA6, ITGA1, ITGA2, ITGA4, ITGAE, ITGAV, ITGA8)
the complex of ITGB1 group + ITGA11 group -> FLNB; TLN2/TLN1; VCL; PXN; ACTN1; FERMT2/FERMT1; the complex of PARVA/PARVB/PARVG + LIMS1/LIMS2 + ILK; SRC
PXN -> ACTB/104374637 [ACTB_G1]
VCL -> ACTB/104374637 [ACTB_G1]
TLN2/TLN1 -> ACTB/104374637 [ACTB_G1]
FLNB -> ACTB/104374637 [ACTB_G1]
the complex of PARVA/PARVB/PARVG + LIMS1/LIMS2 + ILK -> ACTB/104374637 [ACTB_G1]; ARHGEF6
ARHGEF6 -> RAC1/RAC2/RAC3; CDC42
CDC42 -> ACTB/104374637 [ACTB_G1] (indirect effect)
RAC1/RAC2/RAC3 -> ACTB/104374637 [ACTB_G1] (indirect effect)
ACTN1 -> ACTB/104374637 [ACTB_G1]
SRC -> PIK3R2 group (PIK3R2, PIK3R1, PIK3R3, PIK3CA, PIK3CB, PIK3CD)
PIK3R2 group -> AKT1/AKT3 (indirect effect)
AKT1/AKT3 -> MTOR (phosphorylation)
ILK -| GSK3B (phosphorylation)
ILK -> AKT1/AKT3 (phosphorylation)
GSK3B -| CTNNB1 (phosphorylation)
CTNNB1 -> CCND1/CCND3 (indirect effect)
EGF group (EGF, VEGFC, VEGFD, HGF, IGF1, PDGFA, PDGFB, PGF, PDGFC, PDGFD, VEGFA, 104383822 [VEGFC_D]) -> EGFR group (EGFR, FLT1, FLT4, IGF1R, KDR, MET, PDGFRA, PDGFRB)

## Genes
PIK3CA (104375641): phosphatidylinositol 4,5-bisphosphate 3-kinase catalytic subunit alpha isoform [K00922; EC 2.7.1.153]
PIK3CB (104376303): phosphatidylinositol 4,5-bisphosphate 3-kinase catalytic subunit beta isoform [K00922; EC 2.7.1.153]
PIK3CD (104380380): LOW QUALITY PROTEIN: phosphatidylinositol 4,5-bisphosphate 3-kinase catalytic subunit delta isoform [K00922; EC 2.7.1.153]
CTNNB1 (104371888): catenin beta 1 [K02105]
PIK3R2 (104372178): phosphatidylinositol 3-kinase regulatory subunit beta-like [K02649]
PIK3R1 (104374535): phosphatidylinositol 3-kinase regulatory subunit alpha isoform X1 [K02649]
PIK3R3 (104382213): phosphatidylinositol 3-kinase regulatory subunit gamma [K02649]
GSK3B (104380951): glycogen synthase kinase-3 beta [K03083; EC 2.7.11.26]
VWF (104373286): von Willebrand factor [K03900]
FGA (104375634): fibrinogen alpha chain [K03903]
FGB (104375633): fibrinogen beta chain [K03904]
FGG (104375636): fibrinogen gamma chain [K03905]
C3 (104383484): LOW QUALITY PROTEIN: complement C3 [K03990]
EGF (104375183): pro-epidermal growth factor [K04357]
PDGFA (104373725): platelet-derived growth factor subunit A [K04359]
EGFR (104379087): epidermal growth factor receptor [K04361; EC 2.7.10.1]
PDGFRA (104374063): platelet-derived growth factor receptor alpha [K04363; EC 2.7.10.1]
RAC1 (104375835): ras-related C3 botulinum toxin substrate 1-like [K04392]
CDC42 (104378846): cell division control protein 42 homolog isoform X1 [K04393]
AKT1 (104374433): RAC-alpha serine/threonine-protein kinase isoform X1 [K04456; EC 2.7.11.1]
AKT3 (104380196): RAC-gamma serine/threonine-protein kinase isoform X1 [K04456; EC 2.7.11.1]
CCND1 (104371160): G1/S-specific cyclin-D1 [K04503]
COMP (104380248): cartilage oligomeric matrix protein [K04659]
THBS3 (104382999): LOW QUALITY PROTEIN: thrombospondin-3-like [K04659]
THBS2 (104383193): thrombospondin-2 [K04659]
IGF1R (104375651): insulin-like growth factor 1 receptor [K05087; EC 2.7.10.1]
PDGFRB (104377141): platelet-derived growth factor receptor beta [K05089; EC 2.7.10.1]
FLT1 (104375806): vascular endothelial growth factor receptor 1 [K05096; EC 2.7.10.1]
FLT4 (104371787): LOW QUALITY PROTEIN: vascular endothelial growth factor receptor 3-like [K05097; EC 2.7.10.1]
KDR (104377371): LOW QUALITY PROTEIN: vascular endothelial growth factor receptor 2-like [K05098; EC 2.7.10.1]
MET (104373369): hepatocyte growth factor receptor [K05099; EC 2.7.10.1]
VEGFA (104376344): vascular endothelial growth factor A [K05448]
VEGFC (104376966): vascular endothelial growth factor C [K05449]
VEGFD (104381828): vascular endothelial growth factor D [K05449]
104383822: vascular endothelial growth factor C/D [K05449]
PDGFC (104379972): platelet-derived growth factor C [K05450]
PDGFD (104382755): platelet-derived growth factor D [K05450]
IGF1 (104373406): insulin-like growth factor 1 [K05459]
HGF (104379562): hepatocyte growth factor [K05460]
LAMC1 (104376479): laminin, gamma 1 [K05635]
LAMB1 (104377700): laminin, beta 1 [K05636]
LAMA1 (104375492): laminin, alpha 1/2 [K05637]
ACTB (104371012): actin, cytoplasmic 1 isoform X1 [K05692]
104374637: actin, cytoplasmic type 5 isoform X1 [K05692]
ACTN1 (104378472): alpha-actinin-1 isoform X1 [K05699]
VCL (104380152): vinculin [K05700]
SRC (104378360): proto-oncogene tyrosine-protein kinase Src [K05704; EC 2.7.10.2]
FN1 (104378114): fibronectin [K05717]
ITGB1 (104374037): integrin beta-1 [K05719]
ARHGEF6 (104371726): rho guanine nucleotide exchange factor 6 [K05729]
PXN (104380301): paxillin [K05760]
COL1A2 (104378550): collagen type I alpha [K06236]
COL4A4 (104372642): collagen alpha-4(IV) chain [K06237]
COL4A2 (104372734): collagen alpha-2(IV) chain [K06237]
COL4A1 (104375869): collagen alpha-1(IV) chain-like [K06237]
COL4A6 (104375879): collagen alpha-6(IV) chain [K06237]
COL4A5 (104380609): LOW QUALITY PROTEIN: collagen alpha-5(IV) chain-like [K06237]
COL4A3 (104383022): collagen alpha-3(IV) chain [K06237]
COL6A2 (104376013): LOW QUALITY PROTEIN: collagen alpha-2(VI) chain [K06238]
COL6A6 (104378796): LOW QUALITY PROTEIN: collagen alpha-4(VI) chain-like [K06238]
COL6A3 (104378895): collagen alpha-3(VI) chain [K06238]
COL6A1 (104384443): collagen alpha-1(VI) chain [K06238]
LAMA5 (104381710): laminin, alpha 3/5 [K06240]
LAMA3 (104382948): laminin, alpha 3/5 [K06240]
LAMA4 (104376147): laminin, alpha 4 [K06241]
LAMB4 (104380143): laminin, beta 4 [K06245]
LAMC2 (104376490): laminin, gamma 2 [K06246]
LAMC3 (104382659): laminin, gamma 3 [K06247]
CHAD (104380788): chondroadherin [K06248]
RELN (104384633): reelin [K06249; EC 3.4.21.-]
SPP1 (104372403): secreted phosphoprotein 1 [K06250]
VTN (104383020): vitronectin [K06251]
TNC (104382263): tenascin [K06252]
IBSP (104375015): integrin binding sialoprotein [K06253]
TLN2 (104374786): talin-2 [K06271]
TLN1 (104380733): LOW QUALITY PROTEIN: talin-1 [K06271]
ILK (104375742): integrin-linked protein kinase [K06272; EC 2.7.11.1]
PARVA (104374477): alpha-parvin [K06275]
PARVB (104382088): beta-parvin isoform X1 [K06275]
PARVG (104382965): gamma-parvin [K06275]
ITGB2 (104379882): LOW QUALITY PROTEIN: integrin beta-2-like [K06464]
ITGA1 (104379244): integrin alpha-1 [K06480]
ITGA2 (104373798): integrin alpha-2 [K06481]
ITGA4 (104376687): integrin alpha-4 [K06483]
ITGA6 (104370240): integrin alpha-6 [K06485]
ITGAV (104382098): LOW QUALITY PROTEIN: integrin alpha-V [K06487]
ITGB3 (104383900): integrin beta-3 [K06493]
ITGAE (104382221): integrin alpha E [K06524]
ITGB4 (104372128): integrin beta-4 [K06525]
ITGA8 (104375487): integrin alpha 8 [K06584]
ITGA11 (104378378): integrin alpha 11 [K06587]
ITGB5 (104383600): integrin beta-5 [K06588]
ITGB6 (104373692): integrin beta-6 isoform X1 [K06589]
ITGB8 (104370544): integrin beta-8 [K06591]
NPNT (104376749): nephronectin [K06824]
FBN1 (104381103): fibrillin 1 [K06825]
MTOR (104376584): serine/threonine-protein kinase mTOR [K07203; EC 2.7.11.1]
RAC2 (104377933): Ras-related C3 botulinum toxin substrate 2 [K07860]
RAC3 (104371078): Ras-related C3 botulinum toxin substrate 3 [K07861]
CCND3 (104376841): G1/S-specific cyclin-D3 [K10152]
THBS1 (104370469): thrombospondin-1 [K16857]
PGF (104383423): placenta growth factor [K16859]
FERMT1 (104374140): fermitin family homolog 1 [K17082]
FERMT2 (104381119): kindlin 2 [K17083]
PDGFB (104378230): platelet-derived growth factor subunit B [K17386]
LIMS1 (104371030): LIM and senescent cell antigen-like-containing domain protein 1/2 [K23354]
LIMS2 (104381687): LIM and senescent cell antigen-like-containing domain protein 1/2 [K23354]
FREM1 (104376245): FRAS1-related extracelluar matrix protein 1/2 [K23380]
FLNB (104376249): filamin-B [K27392]
